# Photosynthesis > photophosphorylation > photosystem II > photosynthetic acclimation > regulatory acetylation > lysine acetyltransferase (NSI)

Organism: Oryza alta
Source: MapMan bin assignment (PLAZA 5.0)

Genes assigned to this bin (2):
- GWHGAZTO084330
- GWHGAZTO035416

Identifier: 1.1.1.5.2.1
Parent bin: Photosynthesis > photophosphorylation > photosystem II > photosynthetic acclimation > regulatory acetylation
